Pathway: Protein export - Pyricularia oryzae
KEGG pathway mgr03060
Organism: Pyricularia oryzae (Eukaryotes > Fungi > Ascomycetes > Sordariomycetes)
Genes are placed on KEGG's reference pathway by orthology. The organism may not use every step.
Class: Genetic Information Processing > Folding, sorting and degradation

The protein export is the active transport of proteins from the cytoplasm to the exterior of the cell, or to the periplasmic compartment in Gram-negative bacteria. The sec dependent pathway is the general protein export system that transports newly synthesized proteins into or across the cell membrane. The translocation channel is formed from a conserved trimeric membrane protein complex, called the Sec61/SecY complex. The twin-arginine translocation (Tat) pathway is another protein transport system that transports folded proteins in bacteria, archaea, and chloroplasts. Many Tat systems comprise three functionally different membrane proteins, TatA, TatB, and TatC, but TatA and TatE seem to have overlapping functions, with TatA having by far the more important role.

Genes:
MGG_01093: hypothetical protein [K22386]
MGG_02503: glucose-regulated protein [K09490; EC 5.6.1.10]
MGG_02663: signal recognition particle receptor subunit alpha [K13431]
MGG_02742: protein transporter Sec61 subunit gamma [K07342]
MGG_03163: hypothetical protein [K23388]
MGG_03572: hypothetical protein [K03104]
MGG_03644: hypothetical protein [K09481]
MGG_03961: signal recognition particle protein Sec65 [K03105]
MGG_04025: hypothetical protein [K09647; EC 3.4.21.-]
MGG_04190: hypothetical protein [K03107]
MGG_04856: protein transporter SEC61 subunit alpha [K10956]
MGG_04884: mitochondrial export translocase Oxa1 [K03217]
MGG_05320: translocation protein sec63 [K09540]
MGG_05438: Hsc70 cochaperone [K16365]
MGG_05977: signal recognition particle protein [K03106; EC 3.6.5.4]
MGG_06172: translocation protein SEC62 [K12275]
MGG_06209: inorganic phosphate transporter PHO88 [K27165]
MGG_06904: hypothetical protein [K03108]
MGG_07181: GET1 [K22384]
MGG_07324: hypothetical protein [K12948; EC 3.4.-.-]
MGG_07383: hypothetical protein [K12272]
MGG_08069: hypothetical protein [K23387]
MGG_09535: ATPase GET3 [K01551; EC 7.3.2.7, 7.3.-.-]
MGG_10832: hypothetical protein [K12947; EC 3.4.-.-]
MGG_11330: microsomal signal peptidase 12kDa subunit [K12946; EC 3.4.-.-]
MGG_16764: hypothetical protein [K09648; EC 3.4.21.-]
MGG_17533: signal peptidase I [K13280; EC 3.4.21.89]
